LOC108348302
Organism: Rattus norvegicus (translated from human by orthology)
Evidence: text mining, prediction, high-throughput screens or automatic expansion of pathway diagrams; not curated as such by hand
Identifier: F1LPY3

Text-mined or predicted regulation:
1. Transcription factors without a cited paper, each regulates transcription of LOC108348302: A0A8I5ZMQ8, Ets1, Fos, Spi1 [PAZAR, DoRothEA confidence D]; Nrif1 [ReMap, DoRothEA confidence D]